Roseitalea-porphyridii (paromita98/RECONSTRUCTION-OF-GENOME-SCALE-METABOLIC-MODEL): LWP-GS
Organism: Roseitalea porphyridii
7 reactions and 3 genes.

1. 5,10-methylenetetrahydrofolate:NADP+ oxidoreductase (rxn00907_c0), EC 1.5.1.5
   NADP + 5-10-Methylenetetrahydrofolate <-> NADPH + 5-10-Methenyltetrahydrofolate  (cytosol)
   Genes: NZ_CP036532_1_564669_565547

2. 5,10-Methenyltetrahydrofolate 5-hydrolase(decyclizing) (rxn01211_c0), EC 3.5.4.9
   H2O + 5-10-Methenyltetrahydrofolate <-> H+ + 10-Formyltetrahydrofolate  (cytosol)
   Genes: NZ_CP036532_1_564669_565547

3. carbon monoxide dehydrogenase/acetyl-CoA synthase (CODH/ACS) (rxn15962_c0), EC 1.2.7.4
   H+ + Acetyl-CoA + H4MPT -> CoA + CO + 5-Methyl-H4MPT  (cytosol)

4. carbon-monoxide,water:ferredoxin oxidoreductase (rxn07189_c0), EC 1.2.7.4
   H2O + 2 Oxidizedferredoxin + CO <-> 3 H+ + CO2 + 2 Reducedferredoxin  (cytosol)

5. formate dehydrogenase (ferredoxin) (rxn90070_c0), EC 1.17.99.7
   H+ + CO2 + 2 Reducedferredoxin -> Formate + 2 Oxidizedferredoxin  (cytosol)
   Genes: NZ_CP036532_1_940978_943047

6. Formate:tetrahydrofolate ligase (ADP-forming) (rxn00690_c0), EC 6.3.4.3
   ATP + Formate + Tetrahydrofolate -> Phosphate + ADP + 10-Formyltetrahydrofolate  (cytosol)
   Genes: NZ_CP036532_1_2865155_2863494

7. formate dehydrogenase (hydrogenase) (rxn90072_c0), EC 1.17.99.7
   H+ + Formate -> CO2 + H2  (cytosol)
   Genes: NZ_CP036532_1_940978_943047

Genes: NZ_CP036532_1_2865155_2863494, NZ_CP036532_1_564669_565547, NZ_CP036532_1_940978_943047